Organism: Marininema mesophilum. Proteins placed by automatic annotation (unreviewed entries).

Sub-pathway: CTP from cytidine
Step 1 of 3: uridine/cytidine kinase (EC 2.7.1.48). Genes: udk (SAMN05444487_11093, A0A1H2Z3F1)
  uridine + ATP = UMP + ADP + H(+) [RHEA:16825]
  cytidine + ATP = CMP + ADP + H(+) [RHEA:24674]

Pathway: CTP biosynthesis via salvage pathway (pyrimidine metabolism) in Marininema mesophilum.
